MapMan bin: Cell cycle organisation > cytokinesis > endoplasmic reticulum (ER) reorganisation
Species: Salvia bowleyana
Database: MapMan bin assignment (PLAZA 5.0)
Identifier: 13.4.5
Parent bin: Cell cycle organisation > cytokinesis
Child terms with annotated genes: Cell cycle organisation > cytokinesis > endoplasmic reticulum (ER) reorganisation > ER-associated protein (Reticulon) (13); Cell cycle organisation > cytokinesis > endoplasmic reticulum (ER) reorganisation > ER tubulae formation factor (RHD3/RL) (4); Cell cycle organisation > cytokinesis > endoplasmic reticulum (ER) reorganisation > regulatory E3 ubiquitin protein ligase (LUNAPARK) (2); Cell cycle organisation > cytokinesis > endoplasmic reticulum (ER) reorganisation > ER body formation factor (NAIP) (1)

Cell cycle organisation > cytokinesis > endoplasmic reticulum (ER) reorganisation > ER-associated protein (Reticulon) (13):
- SalBow1G1646
- SalBow6G2531
- SalBow4G0112
- SalBow7G0348
- SalBow2G2189
- SalBow2G0020
- SalBow1G4948
- SalBow3G0028
- SalBow4G0666
- SalBow4G1338
- SalBow1G3666
- SalBow3G3721
- SalBow8G2753

Cell cycle organisation > cytokinesis > endoplasmic reticulum (ER) reorganisation > ER tubulae formation factor (RHD3/RL) (4):
- SalBow7G4614
- SalBow1G5776
- SalBow5G2410
- SalBow1G3469

Cell cycle organisation > cytokinesis > endoplasmic reticulum (ER) reorganisation > regulatory E3 ubiquitin protein ligase (LUNAPARK) (2):
- SalBow6G3063
- SalBow1G6495

Cell cycle organisation > cytokinesis > endoplasmic reticulum (ER) reorganisation > ER body formation factor (NAIP) (1):
SalBow8G1388
